2-deoxy-D-ribose 1-phosphate degradation in Actinomyces slackii

Class: Carbohydrate degradation. Proteins placed by automatic annotation (unreviewed entries).

Sub-pathway: D-glyceraldehyde 3-phosphate and acetaldehyde from 2-deoxy-alpha-D-ribose 1-phosphate
Step 2 of 2: deoxyribose-phosphate aldolase (EC 4.1.2.4). Genes: deoC (NCTC11923_01234, A0A448KCJ3)
  2-deoxy-D-ribose 5-phosphate = D-glyceraldehyde 3-phosphate + acetaldehyde [RHEA:12821]
